Cell cycle organisation > mitosis and meiosis > meiotic recombination > meiotic exit
Oryza sativa ssp. japonica, MapMan bin assignment (PLAZA 5.0)

Identifier: 13.3.5.6
Parent bin: Cell cycle organisation > mitosis and meiosis > meiotic recombination
Child terms with annotated genes: Cell cycle organisation > mitosis and meiosis > meiotic recombination > meiotic exit > meiotic exit regulator (MS5/TDM1) (2)

Cell cycle organisation > mitosis and meiosis > meiotic recombination > meiotic exit > meiotic exit regulator (MS5/TDM1) (2):
- LOC4344588 (uncharacterized LOC4344588)
- LOC4347712 (protein POLLENLESS 3-LIKE 2)
